Organism: Coccomyxa subellipsoidea C-169
Source: CsubellipsoideaCyc 1.0 (computationally predicted pathway/genome database)

Reactions in order:
1. acetyl-CoA + H2O + oxaloacetate => citrate + coenzyme A + H+ (EC 2.3.3.16, 2.3.3.1)
   enzyme: citrate synthase, encoded by 52535, 29458; evidence: computational
   follows step 6
2. citrate <=> cis-aconitate + H2O (EC 4.2.1.3)
   enzyme: citrate hydro-lyase (cis-aconitate-forming), encoded by 27212; evidence: computational
3. cis-aconitate + H2O <=> D-threo-isocitrate (EC 4.2.1.3)
   no enzyme is linked to this step in the database
4. D-threo-isocitrate => glyoxylate + succinate (EC 4.1.3.1)
   enzyme: isocitrate lyase, encoded by 17756; evidence: computational
5. acetyl-CoA + H2O + glyoxylate => H+ + (S)-malate + coenzyme A (EC 2.3.3.9)
   enzyme: malate synthase, encoded by 30369; evidence: computational
6. (S)-malate + NAD+ => H+ + oxaloacetate + NADH (EC 1.1.1.37)
   enzyme: malate dehydrogenase, encoded by 54363, 5658, 29829, 22780, 14794, 22460; evidence: computational

Genes (11): 52535, 29458, 27212, 17756, 30369, 54363, 5658, 29829, 22780, 14794, 22460

The pathway described above is: glyoxylate cycle

Identifier: GLYOXYLATE-BYPASS
Synonyms: glyoxylate bypass; glyoxylate shunt
Pathway class: Generation of Precursor Metabolites and Energy
Linked pathways: succinate -> Biosynthesis; acetyl-CoA -> pyruvate decarboxylation to acetyl CoA
Evidence: computational

Summary:
Supporting evidence for this pathway in Coccomyxa subellipsoidea C-169: Enzyme(s) that catalyzes one or more of the key reactions in this pathway were predicted in Coccomyxa subellipsoidea C-169. 

Summary from MetaCyc:

The glyoxylate cycle is a sequence of anaplerotic reactions (reactions that form metabolic intermediates for biosynthesis) that enables an organism to use substrates that enter central carbon metabolism at the level of acetyl-CoA as the sole carbon source. Such substrates include fatty acids, alcohols, and esters (often the products of fermentation), as well as waxes, alkenes, and methylated compounds. The pathway does not occur in vertebrates, but it is found in plants and certain bacteria, fungi, and invertebrates.

The pathway is essentially a modified version of the TCA cycle I (prokaryotic) that bypasses those steps in the cycle that lead to a loss of CO2. Acetyl-CoA enters the cycle at two steps, but no carbon escapes it in the form of CO2.

The glyoxylate cycle uses a two-step bypass. One key enzyme, isocitrate lyase (EC 4.1.3.1), converts D-threo-isocitrate to form succinate and glyoxylate. A second key enzyme, malate synthase (EC 2.3.3.9), condenses glyoxylate and a second molecule of acetyl-CoA to form (S)-malate. The subsequent oxidation of malate regenerates the initial acetyl-CoA acceptor molecule of the TCA cycle, oxaloacetate. Thus, the succinate that was formed by isocitrate lyase (EC 4.1.3.1) can be withdrawn from the cycle and used for cell carbon biosynthesis.

The pathway was originally discovered in bacteria [PMID 13430766], but later was found to operate in some eukaryotic organisms as well. In plants the cycle is invovled in the metabolism of storage oils during germination of seeds. The cycle also operates in developing eggs of nematodes, where it converts triacylglycerols to carbohydrates [PMID 627278].

In Escherichia coli the pathway is active when growth on 2 carbon compounds requires conservation of 4 carbon TCA intermediates. Two acetyl-CoA are taken up per turn. The glyoxylate cycle is repressed during growth on glucose and induced by growth on acetate [PMID 2512996, 6378912, 6389540, 6329757].

It should be noted that some organisms possess alternative pathways that convert acetyl-CoA to 4 carbon biosynthetic intermediates, such as the ethylmalonyl-CoA pathway and the methylaspartate cycle.
